PpGpp biosynthesis in Corynebacterium otitidis ATCC 51513

Class: Purine metabolism. Proteins placed by automatic annotation (unreviewed entries).

Sub-pathway: ppGpp from GTP
Step 1 of 2: GTP diphosphokinase (EC 2.7.6.5). Genes: HMPREF9719_00003 (K0YUA9)
  GTP + ATP = guanosine 3'-diphosphate 5'-triphosphate + AMP [RHEA:22088]
